Valine, leucine, and isoleucine metabolism in Solemya velesiana gill symbiont
Subsystem of EMBL GEMs Solemya velesiana gill symbiont, a genome-scale metabolic model of Solemya velesiana gill symbiont. It holds 15 reactions and 12 genes.
The model file names no subsystems; reactions are grouped by the subsystem or pathway that their identifiers have in BiGG, VMH, KEGG or MetaCyc, so a group may be only a fragment of its pathway.

1. Acetolactate synthase (ACLS), EC 2.2.1.6
   H+ + 2 Pyruvate -> (S)-2-Acetolactate + CO2  (cytosol)
   Genes: WP_078482410.1 or (WP_078482784.1 and WP_078482785.1)

2. Ketol-acid reductoisomerase (2,3-dihydroxy-3-methylbutanoate) (KARA1), EC 1.1.1.86
   (R)-2,3-Dihydroxy-3-methylbutanoate + Nicotinamide adenine dinucleotide phosphate <-> (S)-2-Acetolactate + H+ + Nicotinamide adenine dinucleotide phosphate - reduced  (cytosol)
   Genes: WP_078482786.1

3. Dihydroxy-acid dehydratase (2,3-dihydroxy-3-methylbutanoate) (DHAD1), EC 4.2.1.9
   (R)-2,3-Dihydroxy-3-methylbutanoate -> 3-Methyl-2-oxobutanoate + H2O  (cytosol)
   Genes: WP_078483663.1 or WP_078483784.1

4. 2-isopropylmalate synthase (IPPS), EC 2.3.3.13
   3-Methyl-2-oxobutanoate + Acetyl-CoA + H2O -> 3-Carboxy-3-hydroxy-4-methylpentanoate + Coenzyme A + H+  (cytosol)
   Genes: WP_078482789.1

5. 2-isopropylmalate hydratase (IPPMIb), EC 4.2.1.33
   2-Isopropylmaleate + H2O <-> 3-Carboxy-3-hydroxy-4-methylpentanoate  (cytosol)
   Genes: WP_078483228.1 and WP_078483229.1

6. Valine transaminase (VALTA), EC 2.6.1.6
   2-Oxoglutarate + L-Valine <-> 3-Methyl-2-oxobutanoate + L-Glutamate  (cytosol)
   Genes: WP_078482677.1

7. Isoleucine transaminase (ILETA), EC 2.6.1.42
   2-Oxoglutarate + L-Isoleucine <-> (S)-3-Methyl-2-oxopentanoate + L-Glutamate  (cytosol)
   Genes: WP_078482677.1

8. Leucine transaminase (irreversible) (LEUTAi), EC 2.6.1.67
   4-Methyl-2-oxopentanoate + L-Glutamate -> 2-Oxoglutarate + L-Leucine  (cytosol)
   Genes: WP_078482677.1

9. 3-isopropylmalate dehydrogenase (IPMD), EC 1.1.1.85
   3-Carboxy-2-hydroxy-4-methylpentanoate + Nicotinamide adenine dinucleotide -> 3-Carboxy-4-methyl-2-oxopentanoate + H+ + Nicotinamide adenine dinucleotide - reduced  (cytosol)
   Genes: WP_078483230.1

10. 2-Oxo-4-methyl-3-carboxypentanoate decarboxylation (OMCDC), EC 1.1.1.85
   3-Carboxy-4-methyl-2-oxopentanoate + H+ -> 4-Methyl-2-oxopentanoate + CO2  (cytosol)
   Genes: none (spontaneous)

11. 3-isopropylmalate dehydratase (IPPMIa), EC 4.2.1.33
   3-Carboxy-2-hydroxy-4-methylpentanoate <-> 2-Isopropylmaleate + H2O  (cytosol)
   Genes: WP_078483228.1 and WP_078483229.1

12. L-threonine deaminase (THRD_L), EC 4.3.1.19
   L-Threonine -> 2-Oxobutanoate + Ammonium  (cytosol)
   Genes: WP_078484193.1

13. 2-aceto-2-hydroxybutanoate synthase (ACHBS), EC 2.2.1.6
   2-Oxobutanoate + H+ + Pyruvate -> (S)-2-Aceto-2-hydroxybutanoate + CO2  (cytosol)
   Genes: WP_078482784.1 and WP_078482785.1

14. Ketol-acid reductoisomerase (2-Acetolactate) (KARA2), EC 1.1.1.86
   (S)-2-Aceto-2-hydroxybutanoate + H+ + Nicotinamide adenine dinucleotide phosphate - reduced <-> (R)-2,3-Dihydroxy-3-methylpentanoate + Nicotinamide adenine dinucleotide phosphate  (cytosol)
   Genes: WP_078482786.1

15. Dihydroxy-acid dehydratase (2,3-dihydroxy-3-methylpentanoate) (DHAD2), EC 4.2.1.9
   (R)-2,3-Dihydroxy-3-methylpentanoate -> (S)-3-Methyl-2-oxopentanoate + H2O  (cytosol)
   Genes: WP_078483663.1 or WP_078483784.1